D-ribose degradation in Callipepla squamata

Class: Carbohydrate metabolism. Proteins placed by automatic annotation (unreviewed entries).

Sub-pathway: D-ribose 5-phosphate from beta-D-ribopyranose
Step 2 of 2: ribokinase (EC 2.7.1.15). Genes: RBKS (ASZ78_008848, A0A226NE07)
  D-ribose + ATP = D-ribose 5-phosphate + ADP + H(+) [RHEA:13697]
